AGORA2 Paenibacillus daejeonensis DSM 15491: Folate metabolism
Organism: Paenibacillus daejeonensis DSM 15491
32 reactions and 31 genes.
Reactions are grouped by the subsystem they have in other AGORA2 strains.

1. 4-amino-4-deoxychorismate synthase (ADCS), EC 2.6.1.85
   chorismate + L-glutamine -> 4-amino-4-deoxychorismate + L-glutamate  (cytoplasm)
   Genes: 1122917.3.443_22.peg or 1122917.3.444_21.peg

2. 4-aminobenzoate synthase (ADCL), EC 4.1.3.38
   4-amino-4-deoxychorismate -> 4-Aminobenzoate + H+ + Pyruvate  (cytoplasm)
   Genes: 1122917.3.445.peg

3. dihydropteroate synthase (DHPS), EC 2.5.1.15
   2-Amino-4-hydroxy-6-hydroxymethyl-7,8-dihydropteridine + 4-Aminobenzoate -> Dihydropteroate + H2O  (cytoplasm)
   Genes: g.29647.CDS.599

4. dihydrofolate synthase (DHFS), EC 6.3.2.12
   ATP + Dihydropteroate + L-glutamate -> ADP + 7,8-Dihydrofolate + H+ + phosphate  (cytoplasm)
   Genes: 1122917.3.6154_11_19.peg

5. dihydrofolate reductase (DHFOR2), EC 1.5.1.3
   7,8-Dihydrofolate + NADP+ <-> Folate + NADPH  (cytoplasm)
   Genes: g.29647.CDS.462 or g.29647.CDS.779 or g.29647.CDS.633 or g.29647.CDS.4224

6. Dihydrofolate Reductase (DHFR), EC 1.5.1.3
   7,8-Dihydrofolate + H+ + NADPH <-> NADP+ + 5,6,7,8-Tetrahydrofolate  (cytoplasm)
   Genes: 1122917.3.4344_12.peg or 1122917.3.478_12.peg or 1122917.3.497_12.peg or 1122917.3.591_12.peg

7. Folylpolyglutamate Synthetase (FPGS), EC 6.3.2.17
   ATP + 4 L-glutamate + 5,6,7,8-Tetrahydrofolate -> pentaglutamyl folate (THF) + ADP + 3 H2O + H+ + phosphate  (cytoplasm)
   Genes: 1122917.3.peg.6154

8. TetrahydrofolateL-glutamate gamma-ligase (ADP-forming) (FPGS_tm), EC 6.3.2.17
   ATP + L-glutamate + 5,6,7,8-Tetrahydrofolate -> ADP + H+ + phosphate + Tetrahydrofolyl-[Glu](2)  (cytoplasm)
   Genes: 1122917.3.6154_11_19.peg

9. Glutamate formiminotransferase (EC 2.1.2.5) @ Glutamate formyltransferase (GLUFORT)
   5-Formiminotetrahydrofolate + L-glutamate <-> N-Formimidoyl-L-glutamate + H+ + 5,6,7,8-Tetrahydrofolate  (cytoplasm)
   Genes: g.29647.CDS.5536

10. Glycine Cleavage System (GLYCL), EC 2.1.2.10
   Glycine + NAD+ + 5,6,7,8-Tetrahydrofolate -> CO2 + 5,10-Methylenetetrahydrofolate + NADH + Ammonium  (cytoplasm)
   Genes: g.29647.CDS.2705

11. methylenetetrahydrofolate reductase NADPH2 (METFR), EC 1.5.1.20
   5-Methyltetrahydrofolate + NADP+ <-> 2 H+ + 5,10-Methylenetetrahydrofolate + NADPH  (cytoplasm)
   Genes: g.29647.CDS.5020

12. Methylenetetrahydrofolate Dehydrogenase (NADP) (MTHFD), EC 1.5.1.5
   5,10-Methylenetetrahydrofolate + NADP+ <-> 5,10-Methenyltetrahydrofolate + NADPH  (cytoplasm)
   Genes: (g.29647.CDS.4054 or g.29647.CDS.3792) and (g.29647.CDS.3792 or g.29647.CDS.4054)

13. aminomethyltransferase (FOMETR)
   5-formyltetrahydrofolate(2-) + H+ <-> H2O + 5,10-Methenyltetrahydrofolate  (cytoplasm)
   Genes: g.29647.CDS.2705

14. Formiminotetrahydrofolate Cyclodeaminase (Ec 4.3.1.4) (FORTHFC), EC 3.2.1.18
   5-Formiminotetrahydrofolate + 2 H+ <-> 5,10-Methenyltetrahydrofolate + Ammonium  (cytoplasm)
   Genes: g.29647.CDS.3053

15. Methenyltetrahydrofolate Cyclohydrolase (MTHFC), EC 3.5.4.9
   H2O + 5,10-Methenyltetrahydrofolate <-> 10-Formyltetrahydrofolate + H+  (cytoplasm)
   Genes: (g.29647.CDS.4054 or g.29647.CDS.3792) and (g.29647.CDS.4054 or g.29647.CDS.3792)

16. Folylpolyglutamate Synthetase (10Fthf) (FPGS7), EC 6.3.2.17
   10-Formyltetrahydrofolate + ATP + 4 L-glutamate -> 10-formyltetrahydrofolate-[Glu](5) + ADP + 3 H2O + H+ + phosphate  (cytoplasm)
   Genes: g.29647.CDS.6263 and g.29647.CDS.6263

17. formyltetrahydrofolate deformylase (FTHFD), EC 3.5.1.10
   10-Formyltetrahydrofolate + H2O -> Formate + H+ + 5,6,7,8-Tetrahydrofolate  (cytoplasm)
   Genes: g.29647.CDS.3898

18. dihydropteroate synthase (DHPS2), EC 2.5.1.15
   4-Aminobenzoate + 6-hydroxymethyl-dihydropterin pyrophosphate -> Dihydropteroate + Diphosphate  (cytoplasm)
   Genes: 1122917.3.peg.446

19. dihydropteroate synthase (FOLD3), EC 2.5.1.15
   2-Amino-4-hydroxy-6-hydroxymethyl-7,8-dihydropteridine diphosphate + 4-Aminobenzoate -> Dihydropteroate + Diphosphate  (cytoplasm)
   Genes: 1122917.3.446.peg

20. alkaline phosphatase (Dihydroneopterin) (AKP1), EC 3.1.3.1
   7,8-dihydroneopterin 3-triphosphate(4-) + 3 H2O -> Dihydroneopterin + 2 H+ + 3 phosphate  (cytoplasm)

21. dihydroneopterin aldolase (DHNPA), EC 4.1.2.25
   Dihydroneopterin -> 2-Amino-4-hydroxy-6-hydroxymethyl-7,8-dihydropteridine + glycolaldehyde  (cytoplasm)
   Genes: 1122917.3.447_7.peg

22. 2-amino-4-hydroxy-6-hydroxymethyldihydropteridine diphosphokinase (HPPK), EC 2.7.6.3
   2-Amino-4-hydroxy-6-hydroxymethyl-7,8-dihydropteridine + ATP -> 2-Amino-4-hydroxy-6-hydroxymethyl-7,8-dihydropteridine diphosphate + AMP + H+  (cytoplasm)
   Genes: 1122917.3.448.peg

23. dihydroneopterin aldolase (DHNPA2), EC 4.1.2.25
   Dihydroneopterin -> 6-hydroxymethyl dihydropterin + glycolaldehyde  (cytoplasm)
   Genes: 1122917.3.peg.447

24. 6-hydroxymethyl-dihydropterin pyrophosphokinase (HPPK2), EC 2.7.6.3
   6-hydroxymethyl dihydropterin + ATP -> 6-hydroxymethyl-dihydropterin pyrophosphate + AMP + H+  (cytoplasm)
   Genes: 1122917.3.peg.448

25. Meso-diaminopimelate D-dehydrogenase (DAPMDH), EC 1.4.1.16
   meso-2,6-Diaminoheptanedioate + H2O + NADP+ <-> H+ + L-2-Amino-6-oxopimelate + NADPH + Ammonium  (cytoplasm)
   Genes: 1122917.3.4770.peg

26. Dihydroneopterin triphosphate pyrophosphatase (DNTPPA), EC 3.6.1.-
   7,8-dihydroneopterin 3-triphosphate(4-) + H2O -> Dihydroneopterin monophosphate + H+ + Diphosphate  (cytoplasm)

27. Dihydroneopterin monophosphate dephosphorylase (DNMPPA), EC 3.6.1.-
   Dihydroneopterin monophosphate + H2O -> Dihydroneopterin + phosphate  (cytoplasm)

28. 5-Formethyltetrahydrofolate Cyclo-Ligase (FTHFCL), EC 6.3.3.2
   5-formyltetrahydrofolate(2-) + ATP -> ADP + 5,10-Methenyltetrahydrofolate + phosphate  (cytoplasm)
   Genes: g.29647.CDS.2599

29. GTP 7, 8-8, 9-Dihydrolase (r0120), EC 3.5.4.16
   GTP + H2O -> Formamidopyrimidine nucleoside triphosphate  (cytoplasm)
   Genes: g.29647.CDS.1122

30. Formamidopyrimidine Nucleoside Triphosphate 7, 8-8, 9-Dihydrolase (r0775), EC 3.5.4.16
   Formamidopyrimidine nucleoside triphosphate + H2O -> 2,5-Diaminopyrimidine nucleoside triphosphate + Formate + H+  (cytoplasm)
   Genes: g.29647.CDS.1122

31. GTP 7, 8-8, 9-Dihydrolase (r0777), EC 3.5.4.16
   2,5-Diaminopyrimidine nucleoside triphosphate -> 2,5-Diamino-6-(5-triphosphoryl-3,4-trihydroxy-2-oxopentyl)- amino-4-oxopyrimidine  (cytoplasm)
   Genes: g.29647.CDS.1122

32. 2-Amino-4-Hydroxy-6- (Erythro-1, 2, 3-Trihydroxypropyl) Dihydropteridine Triphosphate 7, 8-8, 9-Dihydrolase (r0708), EC 3.5.4.16
   7,8-dihydroneopterin 3-triphosphate(4-) + H2O -> 2,5-Diamino-6-(5-triphosphoryl-3,4-trihydroxy-2-oxopentyl)- amino-4-oxopyrimidine  (cytoplasm)
   Genes: g.29647.CDS.1122